One subsystem of phaeogem Laminaria digitata MALE, a genome-scale metabolic model of Laminaria digitata: 3 reactions and 45 genes.

1. Ethanol:NAD+ oxidoreductase
   ethanol + NAD+ <=> acetaldehyde + NADH + H+  (cytosol)
   Genes: (L_digitata_M_contig6823_1_2) or (L_digitata_M_contig59918_3_1) or (L_digitata_M_contig63978_1_1) or (L_digitata_M_contig10193_1_1) or (L_digitata_M_contig3986_4_1) or (L_digitata_M_contig76825_1_1 and L_digitata_M_contig106677_1_1 and L_digitata_M_contig103899_1_1 and L_digitata_M_contig105630_1_1 and L_digitata_M_contig119074_1_1 and L_digitata_M_contig116178_1_1 and L_digitata_M_contig70856_1_1) or (L_digitata_M_contig54676_1_1) or (L_digitata_M_contig25608_1_1) or (L_digitata_M_contig124833_1_1 and L_digitata_M_contig124617_1_1) or (L_digitata_M_contig116178_1_1) or (L_digitata_M_contig133139_1_1) or (L_digitata_M_contig45697_1_1 and L_digitata_M_contig124833_1_1 and L_digitata_M_contig124617_1_1 and L_digitata_M_contig71083_1_1 and L_digitata_M_contig111227_3_1 and L_digitata_M_contig25255_2_1 and L_digitata_M_contig25608_1_1 and L_digitata_M_contig115440_1_1) or (L_digitata_M_contig144032_1_1) or (L_digitata_M_contig66299_3_1 and L_digitata_M_contig122429_1_1 and L_digitata_M_contig133139_1_1 and L_digitata_M_contig79776_2_1 and L_digitata_M_contig120042_1_1) or (L_digitata_M_contig45697_1_1 and L_digitata_M_contig124833_1_1 and L_digitata_M_contig124617_1_1 and L_digitata_M_contig71083_1_1 and L_digitata_M_contig111227_3_1 and L_digitata_M_contig25255_2_1 and L_digitata_M_contig54676_1_1 and L_digitata_M_contig25608_1_1 and L_digitata_M_contig115440_1_1) or (L_digitata_M_contig45697_1_1 and L_digitata_M_contig71083_1_1 and L_digitata_M_contig111227_3_1 and L_digitata_M_contig25255_2_1 and L_digitata_M_contig25608_1_1 and L_digitata_M_contig115440_1_1) or (L_digitata_M_contig120042_1_1) or (L_digitata_M_contig45697_1_1 and L_digitata_M_contig124833_1_1 and L_digitata_M_contig124617_1_1 and L_digitata_M_contig71083_1_1 and L_digitata_M_contig111227_3_1 and L_digitata_M_contig63978_1_1 and L_digitata_M_contig25255_2_1 and L_digitata_M_contig54676_1_1 and L_digitata_M_contig25608_1_1 and L_digitata_M_contig115440_1_1) or (L_digitata_M_contig25255_2_1) or (L_digitata_M_contig112905_2_1) or (L_digitata_M_contig120973_1_1) or (L_digitata_M_contig128057_1_1 and L_digitata_M_contig59378_1_1) or (L_digitata_M_contig102482_3_1 and L_digitata_M_contig124049_1_1) or (L_digitata_M_contig145950_1_1) or (L_digitata_M_contig721_1_1) or (L_digitata_M_contig88523_1_1) or (L_digitata_M_contig116785_1_1) or (L_digitata_M_contig136558_2_1) or (L_digitata_M_contig83052_1_1) or (L_digitata_M_contig26237_1_1) or (L_digitata_M_contig128445_1_1)

2. acetaldehyde:NAD+ oxidoreductase (CoA-acetylating)
   acetaldehyde + CoA + NAD+ <=> acetyl-CoA + NADH + H+  (cytosol)
   Genes: (L_digitata_M_contig10193_1_1) or (L_digitata_M_contig90841_1_1) or (L_digitata_M_contig117290_1_1)

3. pyruvate oxidoreductase
   pyruvate + CoA + 2 an oxidized ferredoxin [iron-sulfur] cluster <=> acetyl-CoA + CO2 + 2 a reduced ferredoxin [iron-sulfur] cluster + H+  (cytosol)
   Genes: (L_digitata_M_contig152142_1_1) or (L_digitata_M_contig124458_1_1)

Subsystem: pyruvate fermentation to ethanol III